One subsystem of AGORA2 Lactobacillus casei ERR2221325, a genome-scale metabolic model of Lactobacillus casei ERR2221325, version 2.01: 19 reactions and 17 genes.
Reactions are grouped by the subsystem they have in other AGORA2 strains.

1. 1,4-beta-D-Glucan glucohydrolase, EC 3.2.1.21
   cellobiose + Water → 2 D-glucose  (cytoplasm)
   Genes: ERR2221325.contigs.RAST.CDS.1206 or ERR2221325.contigs.RAST.CDS.2198 or ERR2221325.contigs.RAST.CDS.732
   MetaNetX MNXR6106

2. beta-glucosidase (methyl-alpha-D-glucoside), EC 3.2.1.21
   Water + alpha-Methyl-D-glucoside ⇌ D-glucose + methanol  (cytoplasm)
   Genes: ERR2221325.contigs.RAST.CDS.1206 or ERR2221325.contigs.RAST.CDS.732 or ERR2221325.contigs.RAST.CDS.2198
   MetaNetX MNXR94312

3. beta-glucosidase, EC 3.2.1.21
   Water + beta-Methylglucoside ⇌ D-glucose + methanol  (cytoplasm)
   Genes: ERR2221325.contigs.RAST.CDS.1206 or ERR2221325.contigs.RAST.CDS.2198 or ERR2221325.contigs.RAST.CDS.732
   MetaNetX MNXR94313

4. Maltose phosphorylase, EC 2.4.1.8
   Maltose + hydrogenphosphate ⇌ beta D-Glucose 1-phosphate + D-glucose  (cytoplasm)
   Genes: ERR2221325.contigs.RAST.CDS.2150 and ERR2221325.contigs.RAST.CDS.2150
   MetaNetX MNXR93724

5. alpha,alpha-Trehalose:orthophosphate beta-D-glucosyltransferase, EC 2.4.1.64
   hydrogenphosphate + Trehalose ⇌ beta D-Glucose 1-phosphate + D-glucose  (cytoplasm)
   Genes: ERR2221325.contigs.RAST.CDS.2150 and ERR2221325.contigs.RAST.CDS.2150
   MetaNetX MNXR93767

6. Maltodextrin glucosidase (dextrin), EC 3.2.1.20
   Dextrin + 5 Water → 6 D-glucose  (cytoplasm)
   Genes: ERR2221325.contigs.RAST.CDS.3340 or ERR2221325.contigs.RAST.CDS.2152 or ERR2221325.contigs.RAST.CDS.719
   MetaNetX MNXR94314

7. beta-fructofuranosidase, EC 3.2.1.26
   Water + Sucrose 6-phosphate → D-Fructose + D-Glucose 6-phosphate  (cytoplasm)
   Genes: ERR2221325.contigs.RAST.CDS.3346
   MetaNetX MNXR82862

8. glycogen synthase (ADPGlc), EC 2.4.1.21
   ADP alpha-D-glucoside(2-) → ADP + Glycogen + proton  (cytoplasm)
   Genes: ERR2221325.contigs.RAST.CDS.487
   MetaNetX MNXR80378

9. glycogen phosphorylase
   Glycogen + hydrogenphosphate → D-Glucose 1-phosphate  (cytoplasm)
   Genes: ERR2221325.contigs.RAST.CDS.488
   MetaNetX MNXR93939

10. Isomaltose 6-alpha-D-glucanohydrolase, EC 3.2.1.10
   Water + Isomaltose, Brachiose → 2 D-glucose  (cytoplasm)
   Genes: ERR2221325.contigs.RAST.CDS.719 or ERR2221325.contigs.RAST.CDS.3340 or ERR2221325.contigs.RAST.CDS.2152
   MetaNetX MNXR93734

11. maltose-6-phosphate hydrolase, EC 3.2.1.122
   Water + Maltose 6-phosphate → D-Glucose 6-phosphate + D-glucose  (cytoplasm)
   Genes: ERR2221325.contigs.RAST.CDS.420 or ERR2221325.contigs.RAST.CDS.690
   MetaNetX MNXR93691

12. Maltodextrin glucosidase (maltoheptaose), EC 3.2.1.1
   Water + maltoheptaose → D-glucose + Maltohexaose  (cytoplasm)
   Genes: ERR2221325.contigs.RAST.CDS.2152 or ERR2221325.contigs.RAST.CDS.3340 or ERR2221325.contigs.RAST.CDS.719
   MetaNetX MNXR94230

13. Maltodextrin glucosidase (maltohexaose), EC 3.2.1.1
   Water + Maltohexaose → D-glucose + maltopentaose  (cytoplasm)
   Genes: ERR2221325.contigs.RAST.CDS.3340 or ERR2221325.contigs.RAST.CDS.2152 or ERR2221325.contigs.RAST.CDS.719
   MetaNetX MNXR94229

14. Maltodextrin glucosidase (maltopentaose), EC 3.2.1.1
   Water + maltopentaose → D-glucose + Maltotetraose  (cytoplasm)
   Genes: ERR2221325.contigs.RAST.CDS.2152 or ERR2221325.contigs.RAST.CDS.3340 or ERR2221325.contigs.RAST.CDS.719
   MetaNetX MNXR93798

15. Maltodextrin glucosidase (maltotetraose), EC 3.2.1.1
   Water + Maltotetraose → D-glucose + maltotriose  (cytoplasm)
   Genes: ERR2221325.contigs.RAST.CDS.2152 or ERR2221325.contigs.RAST.CDS.3340 or ERR2221325.contigs.RAST.CDS.719
   MetaNetX MNXR94228

16. Maltodextrin Glucosidase (Maltotriose), EC 3.2.1.20
   Water + maltotriose → D-glucose + Maltose  (cytoplasm)
   Genes: ERR2221325.contigs.RAST.CDS.719 or ERR2221325.contigs.RAST.CDS.3340 or ERR2221325.contigs.RAST.CDS.2152
   MetaNetX MNXR101619

17. Alpha-Glucosidase, EC 3.2.1.20
   Water + Maltose → 2 D-glucose  (cytoplasm)
   Genes: ERR2221325.contigs.RAST.CDS.2152 or ERR2221325.contigs.RAST.CDS.3340 or ERR2221325.contigs.RAST.CDS.719 or ERR2221325.contigs.RAST.CDS.1168
   KEGG R00028; MetaNetX MNXR101350

18. maltose O-acetyltransferase, EC 2.3.1.79
   Acetyl-CoA + Maltose ⇌ Acetyl-maltose + Coenzyme A  (cytoplasm)
   Genes: ERR2221325.contigs.RAST.CDS.1628
   MetaNetX MNXR3392

19. trehalose-6-phosphate hydrolase, EC 3.2.1.93
   Water + alpha,alpha-Trehalose 6-phosphate → D-Glucose 6-phosphate + D-glucose  (cytoplasm)
   Genes: ERR2221325.contigs.RAST.CDS.951 or ERR2221325.contigs.RAST.CDS.1170 or ERR2221325.contigs.RAST.CDS.830
   MetaNetX MNXR93690

Subsystem: Starch and sucrose metabolism